L-arginine biosynthesis in Maribacter orientalis

Class: Amino-acid biosynthesis. Proteins placed by automatic annotation (unreviewed entries).

Sub-pathway: N(2)-acetyl-L-ornithine from L-glutamate
Step 2 of 4: acetylglutamate kinase (EC 2.7.2.8). Genes: argB (SAMN04488008_102234, A0A1H7K5S0)
  N-acetyl-L-glutamate + ATP = N-acetyl-L-glutamyl 5-phosphate + ADP [RHEA:14629]
Step 3 of 4: N-acetyl-gamma-glutamyl-phosphate reductase (EC 1.2.1.38). Genes: argC (SAMN04488008_102227, A0A1H7K4P0)
  N-acetyl-L-glutamate 5-semialdehyde + phosphate + NADP(+) = N-acetyl-L-glutamyl 5-phosphate + NADPH + H(+) [RHEA:21588]

Sub-pathway: carbamoyl phosphate from bicarbonate
Step 1 of 1: carbamoyl-phosphate synthase (glutamine-hydrolyzing) (EC 6.3.5.5). Genes: carA (SAMN04488008_10352, A0A1H7N1G6)
  hydrogencarbonate + L-glutamine + 2 ATP + H2O = carbamoyl phosphate + L-glutamate + 2 ADP + phosphate + 2 H(+) [RHEA:18633]
  L-glutamine + H2O = L-glutamate + NH4(+) [RHEA:15889]

Sub-pathway: L-arginine from L-ornithine and carbamoyl phosphate
Step 3 of 3: argininosuccinate lyase (EC 4.3.2.1). Genes: argH (SAMN04488008_102236, A0A1H7K8E9)
  2-(N(omega)-L-arginino)succinate = fumarate + L-arginine [RHEA:24020]

Not placed at a step:
Member: N-succinylornithine carbamoyltransferase (EC 2.1.3.11). Genes: argF' (SAMN04488008_102232, A0A1H7K687)
  N(2)-succinyl-L-ornithine + carbamoyl phosphate = N(2)-succinyl-L-citrulline + phosphate + H(+) [RHEA:25884]
Other members. Genes: SAMN04488008_102226 (A0A1H7K760)
